# Vesicle trafficking > endocytic trafficking > Retromer-mediated protein recycling > regulatory factor (SNX1)

Organism: Aquilegia oxysepala
Source: MapMan bin assignment (PLAZA 5.0)

Genes assigned to this bin (1):
- Aqoxy2G01075

Identifier: 22.4.2.2
Parent bin: Vesicle trafficking > endocytic trafficking > Retromer-mediated protein recycling
